Translation factors in Neptunomonas concharum JCM17730

Genome GCF_008630635.1 (Gammaproteobacteria); 12 of 21 orthologous groups present.

- SUI1, Translation initiation factor 1 (eIF-1/SUI1) (COG0023): F0U83_RS11505 (WP_138987068.1, 124 aa)
- TufA, Translation elongation factor EF-Tu, a GTPase (COG0050): F0U83_RS15775 (WP_138988116.1, 407 aa)
- Pth, Peptidyl-tRNA hydrolase (COG0193; EC 3.1.1.29): F0U83_RS14540 (WP_138987957.1, 195 aa)
  an N-acyl-L-alpha-aminoacyl-tRNA + H2O = an N-acyl-L-amino acid + a tRNA + H(+)
- PrfA, Protein chain release factor RF1 (COG0216): F0U83_RS14505 (WP_138987951.1, 360 aa)
- Efp, Translation elongation factor P (EF-P)/translation initiation factor 5A (eIF-5A) (COG0231): F0U83_RS02655 (WP_138986397.1, 187 aa)
- Tsf, Translation elongation factor EF-Ts (COG0264): F0U83_RS02765 (WP_138986419.1, 287 aa)
- InfC, Translation initiation factor IF-3 (COG0290): F0U83_RS11760 (WP_211343647.1, 179 aa)
- InfA, Translation initiation factor IF-1 (COG0361): F0U83_RS07520 (WP_027853708.1, 72 aa)
- FusA, Translation elongation factor EF-G, a GTPase (COG0480): F0U83_RS15780 (WP_138988127.1, 697 aa)
- InfB, Translation initiation factor IF-2, a GTPase (COG0532): F0U83_RS15235 (WP_138989063.1, 847 aa)
- PrfB, Protein chain release factor PrfB (COG1186): F0U83_RS07035 (WP_138988400.1, 137 aa), F0U83_RS13730 (WP_138987809.1, 364 aa)
- PrfC, Peptide chain release factor RF-3 (COG4108): F0U83_RS02700 (WP_138986406.1, 527 aa)
Not found in this genome: SUI2 (COG1093), GCD2 (COG1184), eRF1 (COG1503), GCD7 (COG1601), TIF6 (COG1976), EFB1 (COG2092), SelB (COG3276), TEF1 (COG5256), GCD11 (COG5257)
